Organism: Marchantia polymorpha
Source: MapMan bin assignment (PLAZA 5.0)

Subgroup 1 (3):
Mapoly0022s0128, Mapoly0049s0118, Mapoly0014s0044

Subgroup 2 (1):
Mapoly0083s0040

MapMan bin: RNA biosynthesis > transcriptional regulation > NIN-like  transcription factor superfamily
Identifier: 15.5.6
Parent bin: RNA biosynthesis > transcriptional regulation
Child terms with annotated genes: RNA biosynthesis > transcriptional regulation > NIN-like  transcription factor superfamily > transcription factor (RKD) (3); RNA biosynthesis > transcriptional regulation > NIN-like  transcription factor superfamily > transcription factor (NLP) (1)
